L-threonine biosynthesis in Chromobacterium sinusclupearum

Class: Amino-acid biosynthesis. Proteins placed by automatic annotation (unreviewed entries).

Sub-pathway: L-threonine from L-aspartate
Step 1 of 5: aspartate kinase (EC 2.7.2.4). Genes: C2134_05730 (A0A2K4MRH3)
  L-aspartate + ATP = 4-phospho-L-aspartate + ADP [RHEA:23776]
Step 2 of 5: aspartate-semialdehyde dehydrogenase (EC 1.2.1.11). Genes: asd (C2134_18660, A0A2K4MJF1)
  L-aspartate 4-semialdehyde + phosphate + NADP(+) = 4-phospho-L-aspartate + NADPH + H(+) [RHEA:24284]
Step 4 of 5: homoserine kinase (EC 2.7.1.39). Genes: thrB (C2134_16485, A0A2K4MK88)
  L-homoserine + ATP = O-phospho-L-homoserine + ADP + H(+) [RHEA:13985]
Step 5 of 5: threonine synthase (EC 4.2.3.1). Genes: C2134_05840 (A0A2K4MR86)
  O-phospho-L-homoserine + H2O = L-threonine + phosphate [RHEA:10840]

Not placed at a step:
Other members. Genes: C2134_05850 (A0A2K4MR80)
